Protein modification > glycosylation > N-linked glycosylation > complex N-glycan maturation > class-I glucosidase I
Chlamydomonas reinhardtii, MapMan bin assignment (PLAZA 5.0)

Identifier: 18.1.1.6.1
Parent bin: Protein modification > glycosylation > N-linked glycosylation > complex N-glycan maturation

Genes assigned to this bin (1):
- CHLRE_13g579734v5 (uncharacterized protein)
